Gluconeogenesis in Schistosoma turkestanicum

Class: Carbohydrate biosynthesis. Proteins placed by automatic annotation (unreviewed entries).

Member: triose-phosphate isomerase (EC 5.3.1.1). Genes: Q45XG1
  D-glyceraldehyde 3-phosphate = dihydroxyacetone phosphate [RHEA:18585]
